EMBL GEMs Holophaga foetida DSM 6591: Murein Recycling
Organism: Holophaga foetida DSM 6591
25 reactions and 18 genes.
The model file names no subsystems; reactions are grouped by the subsystem or pathway that their identifiers have in BiGG, VMH, KEGG or MetaCyc, so a group may be only a fragment of its pathway.

1. L-alanyl-gamma-L-glutamate peptidase, EC 3.4.13.18
   L-alanine-L-glutamate + H2O → L-Alanine + L-Glutamate  (cytosol)
   Genes: WP_005035705.1

2. Murein D,D-endopeptidase (murein5px4p) (periplasm)
   H2O + Two disacharide linked murein units, pentapeptide crosslinked tetrapeptide (A2pm->D-ala) (middle of chain) → Two linked disacharide pentapeptide and tetrapeptide murein units (uncrosslinked, middle of chain)  (periplasm)
   Genes: WP_005036257.1 or WP_084053545.1

3. Murein D,D-endopeptidase (murein4px4px4p) (periplasm)
   H2O + Three disacharide linked murein units (tetrapeptide crosslinked tetrapeptide (A2pm->D-ala) & tetrapeptide corsslinked tetrapeptide (A2pm->D-ala)) (middle of chain) → Three disacharide linked murein units (tetrapeptide crosslinked tetrapeptide (A2pm->D-ala), one uncrosslinked tetrapaptide) (middle of chain)  (periplasm)
   Genes: WP_005036257.1 or WP_084053545.1

4. Murein lytic transglycosylase (murein4px4p4p) (periplasm)
   Three disacharide linked murein units (tetrapeptide crosslinked tetrapeptide (A2pm->D-ala), one uncrosslinked tetrapaptide) (middle of chain) → N-Acetyl-D-glucosamine(anhydrous)N-Acetylmuramyl-tetrapeptide + Two disacharide linked murein units, tetrapeptide corsslinked tetrapeptide (A2pm->D-ala) (middle of chain)  (periplasm)
   Genes: WP_005032859.1 or WP_005033625.1 or WP_005037331.1 or WP_005037723.1 or WP_084053761.1

5. GlcNAc-anhMurNAc tetrapeptide transport in via proton symport (periplasm)
   N-Acetyl-D-glucosamine(anhydrous)N-Acetylmuramyl-tetrapeptide [periplasm] + H+ [periplasm] → N-Acetyl-D-glucosamine(anhydrous)N-Acetylmuramyl-tetrapeptide [cytosol] + H+ [cytosol]
   Genes: WP_052572595.1

6. N-Acetyl-D-glucosamine(anhydrous)N-Acetylmuramyl-tetrapeptide amidase
   N-Acetyl-D-glucosamine(anhydrous)N-Acetylmuramyl-tetrapeptide + H2O → L-alanine-D-glutamate-meso-2,6-diaminoheptanedioate-D-alanine + N-Acetyl-D-glucosamine(anhydrous)N-Acetylmuramic acid  (cytosol)
   Genes: WP_084053188.1

7. Tetrapeptide L,D-carboxypeptidase
   L-alanine-D-glutamate-meso-2,6-diaminoheptanedioate-D-alanine + H2O → L-alanine-D-glutamate-meso-2,6-diaminoheptanedioate + D-Alanine  (cytosol)

8. UDP-N-acetylmuramate:L-alanyl-gamma-D-glutamyl-meso-diaminopimelate ligase
   L-alanine-D-glutamate-meso-2,6-diaminoheptanedioate + ATP + UDP-N-acetylmuramate → ADP + H+ + Phosphate + UDP-N-acetylmuramoyl-L-alanyl-D-gamma-glutamyl-meso-2,6-diaminopimelate  (cytosol)

9. N-Acetyl-D-glucosamine(anhydrous)N-Acetylmuramyl beta -1,4-N-acetylglucosaminidase
   N-Acetyl-D-glucosamine(anhydrous)N-Acetylmuramic acid + H2O → N-Acetyl-D-glucosamine + 1,6-anhydrous-N-Acetylmuramate  (cytosol)
   Genes: WP_005035727.1 or WP_005036587.1

10. N-acetylglucosamine kinase, EC 2.7.1.59
   N-Acetyl-D-glucosamine + ATP → N-Acetyl-D-glucosamine 6-phosphate + ADP + H+  (cytosol)

11. 1,6-anhydrous-N-Acetylmuramate kinase
   1,6-anhydrous-N-Acetylmuramate + ATP + H2O → N-acetylmuramate 6-phosphate + ADP + H+  (cytosol)
   Genes: WP_084053220.1

12. N-Acetyl-D-glucosamine(anhydrous)N-Acetylmuramyl-tetrapeptide beta -1,4-N-acetylglucosaminidase
   N-Acetyl-D-glucosamine(anhydrous)N-Acetylmuramyl-tetrapeptide + H2O → N-Acetyl-D-glucosamine + 1,6-anhydrous-N-Acetylmuramyl-tetrapeptide  (cytosol)
   Genes: WP_005035727.1 or WP_005036587.1

13. Anhydrous-N-Acetylmuramyl-tetrapeptide amidase
   1,6-anhydrous-N-Acetylmuramyl-tetrapeptide + H2O → L-alanine-D-glutamate-meso-2,6-diaminoheptanedioate-D-alanine + 1,6-anhydrous-N-Acetylmuramate  (cytosol)
   Genes: WP_084053188.1

14. Murein D,D-endopeptidase (murein4px4p) (periplasm)
   H2O + Two disacharide linked murein units, tetrapeptide corsslinked tetrapeptide (A2pm->D-ala) (middle of chain) → Two linked disacharide tetrapeptide murein units (uncrosslinked, middle of chain)  (periplasm)
   Genes: WP_005036257.1 or WP_084053545.1

15. Murein lytic transglycosylase (murein4p4p) (periplasm)
   Two linked disacharide tetrapeptide murein units (uncrosslinked, middle of chain) → 2 N-Acetyl-D-glucosamine(anhydrous)N-Acetylmuramyl-tetrapeptide  (periplasm)
   Genes: WP_005032859.1 or WP_005033625.1 or WP_005037331.1 or WP_005037723.1 or WP_084053761.1

16. Murein L,D-endopeptidase (murein5px3p) (periplasm)
   H2O + Two disacharide linked murein units, pentapeptide corsslinked tripeptide (A2pm->A2pm) (middle of chain) → Two linked disacharide pentapeptide and tripeptide murein units (uncrosslinked, middle of chain)  (periplasm)
   Genes: WP_005032301.1 or WP_005032856.1 or WP_005033188.1 or WP_005035896.1 or WP_005036664.1

17. Murein lytic transglycosylase (murein4p3p) (periplasm)
   Two linked disacharide tetrapeptide and tripeptide murein units (uncrosslinked, middle of chain) → N-Acetyl-D-glucosamine(anhydrous)N-Acetylmuramyl-tripeptide + N-Acetyl-D-glucosamine(anhydrous)N-Acetylmuramyl-tetrapeptide  (periplasm)
   Genes: WP_005032859.1 or WP_005033625.1 or WP_005037331.1 or WP_005037723.1 or WP_084053761.1

18. N-Acetyl-D-glucosamine(anhydrous)N-Acetylmuramyl-tripeptide amidase (periplasm)
   N-Acetyl-D-glucosamine(anhydrous)N-Acetylmuramyl-tripeptide + H2O → L-alanine-D-glutamate-meso-2,6-diaminoheptanedioate + N-Acetyl-D-glucosamine(anhydrous)N-Acetylmuramic acid  (periplasm)
   Genes: WP_084053188.1

19. Tripeptide (LalaDgluMdap) transport via ABC system (periplasm)
   ATP [cytosol] + H2O [cytosol] + L-alanine-D-glutamate-meso-2,6-diaminoheptanedioate [periplasm] → L-alanine-D-glutamate-meso-2,6-diaminoheptanedioate [cytosol] + ADP [cytosol] + H+ [cytosol] + Phosphate [cytosol]

20. GlcNAc-anhMurNAc transport in via proton symport (periplasm)
   N-Acetyl-D-glucosamine(anhydrous)N-Acetylmuramic acid [periplasm] + H+ [periplasm] → N-Acetyl-D-glucosamine(anhydrous)N-Acetylmuramic acid [cytosol] + H+ [cytosol]
   Genes: WP_052572595.1

21. GlcNAc-anhMurNAc tripeptide transport in via proton symport (periplasm)
   N-Acetyl-D-glucosamine(anhydrous)N-Acetylmuramyl-tripeptide [periplasm] + H+ [periplasm] → N-Acetyl-D-glucosamine(anhydrous)N-Acetylmuramyl-tripeptide [cytosol] + H+ [cytosol]
   Genes: WP_052572595.1

22. N-Acetyl-D-glucosamine(anhydrous)N-Acetylmuramyl-tripeptide amidase
   N-Acetyl-D-glucosamine(anhydrous)N-Acetylmuramyl-tripeptide + H2O → L-alanine-D-glutamate-meso-2,6-diaminoheptanedioate + N-Acetyl-D-glucosamine(anhydrous)N-Acetylmuramic acid  (cytosol)
   Genes: WP_084053188.1

23. N-Acetyl-D-glucosamine(anhydrous)N-Acetylmuramyl-tripeptide beta -1,4-N-acetylglucosaminidase
   N-Acetyl-D-glucosamine(anhydrous)N-Acetylmuramyl-tripeptide + H2O → N-Acetyl-D-glucosamine + 1,6-anhydrous-N-Acetylmuramyl-tripeptide  (cytosol)
   Genes: WP_005035727.1 or WP_005036587.1

24. Anhydrous-N-Acetylmuramyl-tripeptide amidase
   1,6-anhydrous-N-Acetylmuramyl-tripeptide + H2O → L-alanine-D-glutamate-meso-2,6-diaminoheptanedioate + 1,6-anhydrous-N-Acetylmuramate  (cytosol)
   Genes: WP_084053188.1

25. Murein lytic transglycosylase (murein3p3p) (periplasm)
   Two linked disacharide tripeptide murein units (uncrosslinked, middle of chain) → 2 N-Acetyl-D-glucosamine(anhydrous)N-Acetylmuramyl-tripeptide  (periplasm)
   Genes: WP_005032859.1 or WP_005033625.1 or WP_005037331.1 or WP_005037723.1 or WP_084053761.1